Organism: Elaeis guineensis
Source: MapMan bin assignment (PLAZA 5.0)

Genes assigned to this bin (11):
p5.00_sc00001_p0709, p5.00_sc00003_p0346, p5.00_sc00004_p0056, p5.00_sc00007_p0132, p5.00_sc00007_p0133, p5.00_sc00014_p0238, p5.00_sc00015_p0071, p5.00_sc00033_p0143, p5.00_sc00058_p0046, p5.00_sc00096_p0015, p5.00_sc00262_p0005

MapMan bin: Solute transport > carrier-mediated transport > BART superfamily > AEC family > auxin transporter (PILS)
Identifier: 24.2.5.2.2
Parent bin: Solute transport > carrier-mediated transport > BART superfamily > AEC family
